L-tryptophan biosynthesis in Nonomuraea longispora

Class: Amino-acid biosynthesis. Proteins placed by automatic annotation (unreviewed entries).

Sub-pathway: L-tryptophan from chorismate
Step 1 of 5: anthranilate synthase (EC 4.1.3.27). Genes: E1267_17120 (A0A4R4NBB1)
  chorismate + L-glutamine = anthranilate + pyruvate + L-glutamate + H(+) [RHEA:21732]
Step 2 of 5: anthranilate phosphoribosyltransferase (EC 2.4.2.18). Genes: trpD (E1267_35980, A0A4R4MV42)
  N-(5-phospho-beta-D-ribosyl)anthranilate + diphosphate = 5-phospho-alpha-D-ribose 1-diphosphate + anthranilate [RHEA:11768]
Step 3 of 5: phosphoribosylanthranilate isomerase (EC 5.3.1.24). Genes: trpF (E1267_36760, A0A4V2XIQ8)
  N-(5-phospho-beta-D-ribosyl)anthranilate = 1-(2-carboxyphenylamino)-1-deoxy-D-ribulose 5-phosphate [RHEA:21540]
Step 4 of 5: indole-3-glycerol-phosphate synthase (EC 4.1.1.48). Genes: trpC (E1267_16330, A0A4R4NBK8)
  1-(2-carboxyphenylamino)-1-deoxy-D-ribulose 5-phosphate + H(+) = (1S,2R)-1-C-(indol-3-yl)glycerol 3-phosphate + CO2 + H2O [RHEA:23476]
Step 5 of 5: tryptophan synthase (EC 4.2.1.20). Genes: trpA (E1267_39215, A0A4R4MPY6), trpB (E1267_39220, A0A4R4MUS3), trpB (E1267_16335, A0A4R4NBN9), trpA (E1267_16340, A0A4R4NC24)
  (1S,2R)-1-C-(indol-3-yl)glycerol 3-phosphate + L-serine = D-glyceraldehyde 3-phosphate + L-tryptophan + H2O [RHEA:10532]
